Organism: Phyllostachys edulis
Source: MapMan bin assignment (PLAZA 5.0)

Iron (2):
PH02Gene29034, PH02Gene29283

Manganese (2):
PH02Gene09555, PH02Gene43183

Copper/zinc (13):
PH02Gene10444, PH02Gene11744, PH02Gene19976, PH02Gene26748, PH02Gene33191, PH02Gene34919, PH02Gene35117, PH02Gene35958, PH02Gene36808, PH02Gene37656, PH02Gene44180, PH02Gene45031, PH02Gene48771

Copper chaperone (1):
PH02Gene01925

MapMan bin: Redox homeostasis > enzymatic reactive oxygen scavenging > superoxide dismutase activities
Identifier: 10.2.1
Parent bin: Redox homeostasis > enzymatic reactive oxygen scavenging
Child terms with annotated genes: Redox homeostasis > enzymatic reactive oxygen scavenging > superoxide dismutase activities > iron superoxide dismutase (FSD) (2); Redox homeostasis > enzymatic reactive oxygen scavenging > superoxide dismutase activities > manganese superoxide dismutase (MSD) (2); Redox homeostasis > enzymatic reactive oxygen scavenging > superoxide dismutase activities > copper/zinc superoxide dismutase (CSD) (13); Redox homeostasis > enzymatic reactive oxygen scavenging > superoxide dismutase activities > copper chaperone (CCS) (1)
